Organism: Mesorhizobium wenxiniae. Proteins placed by automatic annotation (unreviewed entries).

Member: 4-hydroxybenzoate polyprenyltransferase (EC 2.5.1.39). Genes: ubiA (CIT31_08795, A0A271KJB1)
  all-trans-octaprenyl diphosphate + 4-hydroxybenzoate = 4-hydroxy-3-(all-trans-octaprenyl)benzoate + diphosphate [RHEA:27782]
Member: 2-methoxy-6-polyprenyl-1,4-benzoquinol methylase (EC 2.1.1.201); demethylmenaquinone methyltransferase (EC 2.1.1.163). Genes: ubiE (CIT31_25225, A0A271KA34)
  a 2-methoxy-6-(all-trans-polyprenyl)benzene-1,4-diol + S-adenosyl-L-methionine = a 5-methoxy-2-methyl-3-(all-trans-polyprenyl)benzene-1,4-diol + S-adenosyl-L-homocysteine + H(+) [RHEA:28286]
  a 2-demethylmenaquinol + S-adenosyl-L-methionine = a menaquinol + S-adenosyl-L-homocysteine + H(+) [RHEA:42640]
Member: 3-demethylubiquinol 3-O-methyltransferase (EC 2.1.1.64); 2-polyprenyl-6-hydroxyphenol methylase (EC 2.1.1.222). Genes: ubiG (CIT31_05185, A0A271KM34)
  a 3-demethylubiquinol + S-adenosyl-L-methionine = a ubiquinol + S-adenosyl-L-homocysteine + H(+) [RHEA:44380]
  a 3-(all-trans-polyprenyl)benzene-1,2-diol + S-adenosyl-L-methionine = a 2-methoxy-6-(all-trans-polyprenyl)phenol + S-adenosyl-L-homocysteine + H(+) [RHEA:31411]
Other members. Genes: ubiB (CIT31_25220, A0A271KA27), CIT31_24035 (A0A271KAS7), CIT31_21890 (A0A271KCJ1), CIT31_20325 (A0A271KFZ9)

Pathway: ubiquinone biosynthesis (cofactor biosynthesis) in Mesorhizobium wenxiniae.
